Chromatin organisation > post-translational histone modification > histone acetylation > NuA4 histone acetyltransferase complex
Carpinus fangiana, MapMan bin assignment (PLAZA 5.0)

Identifier: 12.3.1.1
Parent bin: Chromatin organisation > post-translational histone modification > histone acetylation
Child terms with annotated genes: Chromatin organisation > post-translational histone modification > histone acetylation > NuA4 histone acetyltransferase complex > Piccolo module (8); Chromatin organisation > post-translational histone modification > histone acetylation > NuA4 histone acetyltransferase complex > assembly platform (3); Chromatin organisation > post-translational histone modification > histone acetylation > NuA4 histone acetyltransferase complex > TINTIN module (2); Chromatin organisation > post-translational histone modification > histone acetylation > NuA4 histone acetyltransferase complex > module shared with NuA4/SWR1 complexes (2)

Chromatin organisation > post-translational histone modification > histone acetylation > NuA4 histone acetyltransferase complex > Piccolo module (8):
Cfa002157, Cfa027305, Cfa019499, Cfa015957, Cfa019497, Cfa026876, Cfa023386, Cfa025466

Chromatin organisation > post-translational histone modification > histone acetylation > NuA4 histone acetyltransferase complex > assembly platform (3):
- Cfa006971
- Cfa002577
- Cfa023980

Chromatin organisation > post-translational histone modification > histone acetylation > NuA4 histone acetyltransferase complex > TINTIN module (2):
Cfa018044, Cfa025312

Chromatin organisation > post-translational histone modification > histone acetylation > NuA4 histone acetyltransferase complex > module shared with NuA4/SWR1 complexes (2):
Cfa006964 Cfa022451
